Sec pathway in Limnohabitans 63ED37-2

Genome GCF_001412535.1 (Betaproteobacteria); 8 of 9 orthologous groups present.

- SecA, Preprotein translocase subunit SecA (COG0653): L63ED372_RS12745 (WP_062406301.1, 915 aa)
- SecB, Preprotein translocase subunit SecB (COG1952): L63ED372_RS12395 (WP_062406220.1, 159 aa)
- SecE, Preprotein translocase subunit SecE (COG0690): L63ED372_RS15490 (WP_062407238.1, 127 aa)
- SecG, Protein translocase subunit SecG (COG1314): L63ED372_RS09060 (WP_062405465.1, 126 aa)
- SecY, Preprotein translocase subunit SecY (COG0201): L63ED372_RS15365 (WP_062407208.1, 439 aa)
- Srp, Signal recognition particle GTPase Srp/Ffh (COG0541): L63ED372_RS12300 (WP_062406203.1, 461 aa)
- FtsY, Signal recognition particle GTPase FtsY (COG0552): L63ED372_RS12010 (WP_062408055.1, 359 aa)
- YidC, Membrane protein insertase Oxa1/YidC/SpoIIIJ (COG0706): L63ED372_RS13445 (WP_062406605.1, 564 aa)
Not found in this genome: Oxa1 (COG1422)
